Biosynthesis of various plant secondary metabolites - Legionella clemsonensis
KEGG pathway lcd00999
Organism: Legionella clemsonensis (Prokaryotes > Bacteria > other Gammaproteobacteria > Legionella)
Projected from a reference pathway through KEGG orthologs, so not all of it need apply to this organism.
Class: Metabolism > Biosynthesis of other secondary metabolites

Reactions:
- L-Methionine => S-Adenosyl-L-methionine. Orthophosphate + Diphosphate + S-Adenosyl-L-methionine <=> ATP + L-Methionine + H2O (R00177, EC 2.5.1.6). Catalysed by S-adenosylmethionine synthetase: metK (clem_11650).
- 3-Dehydroshikimate => 3,5-Dehydroshikimate. 3-Dehydroshikimate + NADP+ <=> 3,5-Dehydroshikimate + NADPH + H+ (R12885, EC 1.1.1.25). Catalysed by shikimate dehydrogenase: aroE (clem_01335).
